# Cell wall organisation > hemicellulose > xyloglucan > modification and degradation

Organism: Tripterygium wilfordii
Source: MapMan bin assignment (PLAZA 5.0)

Cell wall organisation > hemicellulose > xyloglucan > modification and degradation > xyloglucan O-acetyltransferase (AXY9) (1):
TWI74G1018

Cell wall organisation > hemicellulose > xyloglucan > modification and degradation > xyloglucan O-acetyltransferase (AXY4) (2):
TWI75G0341, TWI18G0544

Cell wall organisation > hemicellulose > xyloglucan > modification and degradation > 1,2-alpha-fucosidase (2):
TWI79G1106, TWI75G1477

Cell wall organisation > hemicellulose > xyloglucan > modification and degradation > 1,2-beta-galactosidase (1):
- TWI31G1158

Cell wall organisation > hemicellulose > xyloglucan > modification and degradation > 1,6-alpha-xylosidase (1):
- TWI79G1486

Cell wall organisation > hemicellulose > xyloglucan > modification and degradation > xyloglucan endotransglucosylase/hydrolase (5):
TWI31G1004, TWI53G0887, TWI74G1066, TWI79G0092, TWI79G1744

Cell wall organisation > hemicellulose > xyloglucan > modification and degradation > alpha-L-fucosidase (FXG) (6):
TWI18G1151, TWI36G0623, TWI56G0123, TWI56G0243, TWI73G0675, TWI75G1730

Identifier: 21.2.1.2
Parent bin: Cell wall organisation > hemicellulose > xyloglucan
Child terms with annotated genes: Cell wall organisation > hemicellulose > xyloglucan > modification and degradation > xyloglucan O-acetyltransferase (AXY9) (1); Cell wall organisation > hemicellulose > xyloglucan > modification and degradation > xyloglucan O-acetyltransferase (AXY4) (2); Cell wall organisation > hemicellulose > xyloglucan > modification and degradation > 1,2-alpha-fucosidase (2); Cell wall organisation > hemicellulose > xyloglucan > modification and degradation > 1,2-beta-galactosidase (1); Cell wall organisation > hemicellulose > xyloglucan > modification and degradation > 1,6-alpha-xylosidase (1); Cell wall organisation > hemicellulose > xyloglucan > modification and degradation > xyloglucan endotransglucosylase/hydrolase (5); Cell wall organisation > hemicellulose > xyloglucan > modification and degradation > alpha-L-fucosidase (FXG) (6)
